Protoheme biosynthesis in Paenibacillus vortex V453

Class: Porphyrin-containing compound metabolism. Proteins placed by automatic annotation (unreviewed entries).

Member: coproporphyrinogen III oxidase (coproporphyrin-forming) (EC 1.3.3.15). Genes: PVOR_20664 (A0A2R9SQW8)
  coproporphyrinogen III + 3 O2 = coproporphyrin III + 3 H2O2 [RHEA:43436]
Member: coproporphyrin ferrochelatase (EC 4.99.1.9). Genes: cpfC (PVOR_24854, A0A2R9SQB9)
  Fe-coproporphyrin III + 2 H(+) = coproporphyrin III + Fe(2+) [RHEA:49572]
